A6HG30
Organism: Rattus norvegicus (translated from human by orthology)
Evidence: text mining, prediction, high-throughput screens or automatic expansion of pathway diagrams; not curated as such by hand
Identifier: A6HG30

Text-mined or predicted regulation:
Transcription factors without a cited paper, each regulates transcription of A6HG30: A0A8I5ZMQ8, Gata2, Prdm14 [PAZAR, DoRothEA confidence D]; Ep300 [ENCODE-distal]; Ets1 [ARACNe-GTEx, PAZAR, DoRothEA confidence D]